A KEGG organism pathway
Organism: Numenius arquata (Eurasian curlew) (Eukaryotes > Animals > Birds > other Neoaves)
Genes are placed on KEGG's reference pathway by orthology. The organism may not use every step.
Only part of this genome's gene assignments is listed here.

[Interactions and regulation (reference wiring, genes placed by orthology)]
* TGFB2/TGFB3 activates TGFBR1/TGFBR2/141463306 [TGFBR2].
* TGFBR1/TGFBR2/141463306 [TGFBR2] activates SMAD2/SMAD3/141476691 [SMAD2].
* SMAD2/SMAD3/141476691 [SMAD2] induces expression of 141477634 [CDKN2B].
* 141477634 [CDKN2B] inhibits the complex of CDK4/CDK6 + CCND3.
* The complex of CDK4/CDK6 + CCND3 inhibits RB1/RBL1/RBL2 by phosphorylation.
* RB1/RBL1/RBL2 inhibits E2F1 group (E2F1, E2F2, E2F3, E2F5, E2F4).
* E2F1 group induces expression of MYBL2 and FOXM1.
* MYBL2 binds LIN9/LIN54/RBBP4.
* FOXM1 binds LIN9/LIN54/RBBP4.
* CDK4/CDK6 binds CCND3.
* PIK3CB group (PIK3CB, PIK3CA, PIK3CD, PIK3R3, PIK3R2, PIK3R1) indirectly inhibits FOXO1/FOXO3.
* FOXO1/FOXO3 binds SMAD2/SMAD3/141476691 [SMAD2].
* PTEN inhibits Phosphatidylinositol-3,4,5-trisphosphate.
* Phosphatidylinositol-3,4,5-trisphosphate activates AKT1/AKT3.
* AKT1/AKT3 inhibits FOXO3 and TSC1/TSC2 by phosphorylation.
* FOXO3 induces expression of 141471615 [CDKN1A].
* 141471615 [CDKN1A] inhibits CCNA1/CCNA2, CCNE2/CCNE1 and the complex of CDK4/CDK6 + CCND3.
* The complex of CDK4/CDK6 + CCND3 inhibits RB1/RBL1/RBL2 by phosphorylation.
* CCNE2/CCNE1 inhibits RB1/RBL1/RBL2 by phosphorylation.
* CCNA1/CCNA2 activates MYBL2 by phosphorylation.
* TSC1/TSC2 inhibits RHEB.
* RHEB activates MTOR.
* The complex of SMAD2/SMAD3/141476691 [SMAD2] + FOXO1/FOXO3 induces expression of 141471615 [CDKN1A].
* 141471615 [CDKN1A] inhibits CCNE2/CCNE1.
* CCNE2/CCNE1 inhibits RB1/RBL1/RBL2 by phosphorylation.
* KRAS group (KRAS, NRAS, RRAS2, MRAS, HRAS) activates PIK3CB group, RASSF5 and RAF1.
* KRAS group activates Hydroxyl radical/Hydrogen peroxide.
* PIK3CB group activates Phosphatidylinositol-3,4,5-trisphosphate.
* RASSF5 activates HIPK3/HIPK1/HIPK2 and PPP1CB/PPP1CC/PPP1CA.
* PPP1CB/PPP1CC/PPP1CA activates RB1/RBL1/RBL2 by dephosphorylation.
* RAF1 activates MAP2K1/MAP2K2 by phosphorylation.
* MAP2K1/MAP2K2 activates MAPK1 by phosphorylation.
* MAPK1 activates ETS1 and MAPK11/MAPK12/141475179 [P38] by phosphorylation.
* Hydroxyl radical/Hydrogen peroxide activates MAP2K3/MAP2K6.
* MAP2K3/MAP2K6 activates MAPK11/MAPK12/141475179 [P38] by phosphorylation.
* The complex of RASSF5 + FBXW11/BTRC inhibits MDM2.
* The complex of RAD1 + HUS1 binds RAD1.
* The complex of RAD1 + HUS1 activates ATR by phosphorylation.
* ATR activates CHEK1 by phosphorylation.
* ATR inhibits SQSTM1.
* CHEK1 inhibits CDC25A by phosphorylation.
* CDC25A activates the complex of CDK1 + CCNB2/CCNB3, CCNE2/CCNE1 and the complex of CDK4/CDK6 + CCND3.
* CCNE2/CCNE1 inhibits RB1/RBL1/RBL2 by phosphorylation.
* The complex of CDK4/CDK6 + CCND3 inhibits RB1/RBL1/RBL2 by phosphorylation.
* SQSTM1 inhibits GATA4.
* ATM inhibits SQSTM1.
* GADD45A/GADD45G inhibits the complex of CDK1 + CCNB2/CCNB3.
* CDK1 binds CCNB2/CCNB3.
* Sirolimus inhibits MTOR.
* MTOR inhibits EIF4EBP1 by phosphorylation.
* MAPKAPK2 inhibits ZFP36L1/ZFP36L2 by phosphorylation.
* Calcium cation activates 141479094 [CALM] and CAPN11/141475878 [CAPN2].
* 141479094 [CALM] activates PPP3CA group (PPP3CA, PPP3CB, PPP3CC, PPP3R1).
* PPP3CA group activates NFATC1/NFATC2/NFATC3 by dephosphorylation.
* SLC25A5/SLC25A4/SLC25A6 binds the complex of SLC25A5/SLC25A4/SLC25A6 + VDAC1/VDAC2/VDAC3.

[Genes]
* PIK3CB (141468285): phosphatidylinositol-4,5-bisphosphate 3-kinase catalytic subunit alpha/beta/delta [K00922; EC 2.7.1.153]
* PIK3CA (141468366): phosphatidylinositol-4,5-bisphosphate 3-kinase catalytic subunit alpha/beta/delta [K00922; EC 2.7.1.153]
* PIK3CD (141473907): phosphatidylinositol-4,5-bisphosphate 3-kinase catalytic subunit alpha/beta/delta [K00922; EC 2.7.1.153]
* PTEN (141469155): phosphatidylinositol-3,4,5-trisphosphate 3-phosphatase and dual-specificity protein phosphatase PTEN [K01110; EC 3.1.3.16, 3.1.3.48, 3.1.3.67]
* CAPN11 (141479256): calpain-1 [K01367; EC 3.4.22.52]
* CDK1 (141469163): cyclin-dependent kinase 1 [K02087; EC 2.7.11.22, 2.7.11.23]
* CDK4 (141477701): cyclin-dependent kinase 4 [K02089; EC 2.7.11.22]
* CDK6 (141466890): cyclin-dependent kinase 6 [K02091; EC 2.7.11.22]
* 141479094: calmodulin, striated muscle [K02183]
* CHEK1 (141474532): serine/threonine-protein kinase CHEK1 [K02216; EC 2.7.11.1]
* NFKB1 (141464278): nuclear factor NF-kappa-B p105 subunit [K02580]
* PIK3R3 (141467954): phosphoinositide-3-kinase regulatory subunit alpha/beta/delta [K02649]
* PIK3R2 (141475320): phosphoinositide-3-kinase regulatory subunit alpha/beta/delta [K02649]
* PIK3R1 (141477471): phosphoinositide-3-kinase regulatory subunit alpha/beta/delta [K02649]
* ETS1 (141474584): C-ets-1 [K02678]
* RAD1 (141477403): cell cycle checkpoint protein [K02830; EC 3.1.11.2]
* HRAS (141466173): GTPase HRas [K02833]
* FBXW11 (141469795): F-box and WD-40 domain protein 1/11 [K03362]
* BTRC (141472085): F-box and WD-40 domain protein 1/11 [K03362]
* 141475878: calpain-2 [K03853; EC 3.4.22.53]
* PPP3CA (141465060): serine/threonine-protein phosphatase 2B catalytic subunit [K04348; EC 3.1.3.16]
* PPP3CB (141469693): serine/threonine-protein phosphatase 2B catalytic subunit [K04348; EC 3.1.3.16]
* PPP3CC (141475669): serine/threonine-protein phosphatase 2B catalytic subunit [K04348; EC 3.1.3.16]
* RAF1 (141467178): RAF proto-oncogene serine/threonine-protein kinase [K04366; EC 2.7.11.1]
* MAP2K1 (141470484): mitogen-activated protein kinase kinase 1 [K04368; EC 2.7.12.2]
* MAP2K2 (141475361): mitogen-activated protein kinase kinase 2 [K04369; EC 2.7.12.2]
* MAPK1 (141472693): mitogen-activated protein kinase 1/3 [K04371; EC 2.7.11.24]
* MYC (141463124): Myc proto-oncogene protein [K04377]
* 141463306: TGF-beta receptor type-2 [K04388; EC 2.7.11.30]
* TGFBR2 (141466602): TGF-beta receptor type-2 [K04388; EC 2.7.11.30]
* GADD45A (141467457): growth arrest and DNA-damage-inducible protein [K04402]
* GADD45G (141477284): growth arrest and DNA-damage-inducible protein [K04402]
* MAP2K3 (141471690): mitogen-activated protein kinase kinase 3 [K04432; EC 2.7.12.2]
* MAP2K6 (141472755): mitogen-activated protein kinase kinase 6 [K04433; EC 2.7.12.2]
* 141475179: p38 MAP kinase [K04441; EC 2.7.11.24]
* MAPK11 (141475903): p38 MAP kinase [K04441; EC 2.7.11.24]
* MAPK12 (141475914): p38 MAP kinase [K04441; EC 2.7.11.24]
* MAPKAPK2 (141475026): mitogen-activated protein kinase-activated protein kinase 2 [K04443; EC 2.7.11.1]
* NFATC1 (141464149): nuclear factor of activated T-cells, cytoplasmic 1 [K04446]
* AKT1 (141466221): RAC serine/threonine-protein kinase [K04456; EC 2.7.11.1]
* AKT3 (141479015): RAC serine/threonine-protein kinase [K04456; EC 2.7.11.1]
* 141476691: mothers against decapentaplegic homolog 2 [K04500]
* SMAD2 (141477554): mothers against decapentaplegic homolog 2 [K04500]
* TGFBR1 (141463940): TGF-beta receptor type-1 [K04674; EC 2.7.11.30]
* RBL1 (141470727): retinoblastoma-like protein 1 [K04681]
* E2F5 (141462929): transcription factor E2F4/5 [K04682]
* E2F4 (141467523): transcription factor E2F4/5 [K04682]
* 141477634: cyclin-dependent kinase inhibitor 2B [K04685]
* ATM (141474261): serine-protein kinase ATM [K04728; EC 2.7.11.1]
* CACNA1D (141467095): voltage-dependent calcium channel L type alpha-1D [K04851]
* ITPR1 (141467082): inositol 1,4,5-triphosphate receptor type 1 [K04958]
* ITPR2 (141476862): inositol 1,4,5-triphosphate receptor type 2 [K04959]
* TRPV4 (141472405): transient receptor potential cation channel subfamily V member 4 [K04973]
* TRPM7 (141469868): transient receptor potential cation channel subfamily M member 7 [K04982; EC 2.7.11.1]
* VDAC1 (141469733): voltage-dependent anion channel protein 1 [K05862]
* SLC25A5 (141464487): solute carrier family 25 (mitochondrial adenine nucleotide translocator), member 4/5/6/31 [K05863]
* SLC25A4 (141469630): solute carrier family 25 (mitochondrial adenine nucleotide translocator), member 4/5/6/31 [K05863]
* SLC25A6 (141472369): solute carrier family 25 (mitochondrial adenine nucleotide translocator), member 4/5/6/31 [K05863]
* PPP3R1 (141466378): serine/threonine-protein phosphatase 2B regulatory subunit [K06268]
* PPP1CB (141462462): serine/threonine-protein phosphatase PP1 catalytic subunit [K06269; EC 3.1.3.16]
* PPP1CC (141472330): serine/threonine-protein phosphatase PP1 catalytic subunit [K06269; EC 3.1.3.16]
* PPP1CA (141478037): serine/threonine-protein phosphatase PP1 catalytic subunit [K06269; EC 3.1.3.16]
* RB1 (141462415): retinoblastoma-associated protein [K06618]
* E2F3 (141463867): transcription factor E2F3 [K06620]
* 141471615: cyclin-dependent kinase inhibitor 1A [K06625]
* CCNE2 (141463091): G1/S-specific cyclin-E1 [K06626]
* CCNE1 (141471367): G1/S-specific cyclin-E1 [K06626]
* CCNA1 (141465595): cyclin-A [K06627]
* CCNA2 (141469393): cyclin-A [K06627]
* ATR (141468172): serine/threonine-protein kinase ATR [K06640; EC 2.7.11.1]
* MDM2 (141473872): E3 ubiquitin-protein ligase Mdm2 [K06643; EC 2.3.2.27]
* CDC25A (141470938): M-phase inducer phosphatase 1 [K06645; EC 3.1.3.48]
* FOXO1 (141464869): forkhead box protein O1 [K07201]
* MTOR (141474078): serine/threonine-protein kinase mTOR [K07203; EC 2.7.11.1]
* EIF4EBP1 (141475741): eukaryotic translation initiation factor 4E binding protein 1 [K07205]
* TSC1 (141473806): tuberous sclerosis 1 [K07206]
* TSC2 (141471671): tuberous sclerosis 2 [K07207]
* RHEB (141470905): Ras homolog enriched in brain [K07208]
* KRAS (141462503): GTPase KRas [K07827]
* NRAS (141475241): GTPase NRas [K07828]
* RRAS2 (141465323): Ras-related protein R-Ras2 [K07830]
* MRAS (141463480): Ras-related protein M-Ras [K07831]
* RASSF5 (141475085): Ras association domain-containing protein 5 [K08015]
* HIPK3 (141466233): homeodomain interacting protein kinase [K08826; EC 2.7.11.1]
* HIPK1 (141475019): homeodomain interacting protein kinase [K08826; EC 2.7.11.1]
* HIPK2 (141479201): homeodomain interacting protein kinase [K08826; EC 2.7.11.1]
* GATA4 (141468201): GATA-binding protein 4 [K09183]
* E2F2 (141474217): transcription factor E2F2 [K09389]
* FOXM1 (141464859): forkhead box protein M [K09406]
* FOXO3 (141466302): forkhead box protein O3 [K09408]
* IGFBP3 (141463349): insulin-like growth factor-binding protein 3 [K10138]
* CCND3 (141475106): G1/S-specific cyclin-D3 [K10152]
* RBBP4 (141474229): histone-binding protein RBBP4 [K10752]
* HUS1 (141463266): HUS1 checkpoint protein [K10903]
* TGFB2 (141476603): transforming growth factor beta-2 [K13376]
* TGFB3 (141465424): transforming growth factor beta-3 [K13377]
* SQSTM1 (141469885): sequestosome 1 [K14381]
* VDAC2 (141469249): voltage-dependent anion channel protein 2 [K15040]
* VDAC3 (141475636): voltage-dependent anion channel protein 3 [K15041]
* RBL2 (141471366): retinoblastoma-like protein 2 [K16332]
* NFATC2 (141471166): nuclear factor of activated T-cells, cytoplasmic 2 [K17332]
* NFATC3 (141471333): nuclear factor of activated T-cells, cytoplasmic 3 [K17333]
* E2F1 (141471179): transcription factor E2F1 [K17454]
* ZFP36L1 (141465616): butyrate response factor [K18753]
* ZFP36L2 (141479056): butyrate response factor [K18753]
* MCU (141469242): calcium uniporter protein, mitochondrial [K20858]
* MYBL2 (141471056): myb-related protein B [K21769]
* CCNB2 (141470183): G2/mitotic-specific cyclin-B2 [K21770]
* CCNB3 (141464913): G2/mitotic-specific cyclin-B3 [K21771]
* LIN9 (141479026): protein lin-9 [K21773]
* LIN54 (141469225): protein lin-54 [K21776]
* SMAD3 (141470313): mothers against decapentaplegic homolog 3 [K23605]

Name of this pathway: Cellular senescence - Numenius arquata (Eurasian curlew)
KEGG pathway narq04218
Class: Cellular Processes > Cell growth and death
